S-adenosyl-L-methionine biosynthesis in Gemmobacter aquatilis

Class: Amino-acid biosynthesis. Proteins placed by automatic annotation (unreviewed entries).

Sub-pathway: S-adenosyl-L-methionine from L-methionine
Step 1 of 1: methionine adenosyltransferase (EC 2.5.1.6). Genes: metK (SAMN04488103_10792, A0A1H8J1U8)
  L-methionine + ATP + H2O = S-adenosyl-L-methionine + phosphate + diphosphate [RHEA:21080]
